External stimuli response > virus > tobamovirus multiplication > replication host factor (TOM2A)
Daucus carota, MapMan bin assignment (PLAZA 5.0)

Identifier: 26.11.2.2
Parent bin: External stimuli response > virus > tobamovirus multiplication

Genes assigned to this bin (1):
- DCAR_024976
